Pathway: Glycerolipid metabolism - Camelus ferus (Wild Bactrian camel)
KEGG pathway cfr00561
Organism: Camelus ferus (Wild Bactrian camel) (Eukaryotes > Animals > Mammals > Artiodactyla)
Projected from a reference pathway through KEGG orthologs, so not all of it need apply to this organism.
Class: Metabolism > Lipid metabolism

## Triacylglycerol biosynthesis (module M00089, complete in this genome)
Step 1: sn-Glycerol 3-phosphate => 1-Acyl-sn-glycerol 3-phosphate. sn-Glycerol 3-phosphate + Acyl-CoA <=> 1-Acyl-sn-glycerol 3-phosphate + CoA (R00851, EC 2.3.1.15). Catalysed by glycerol-3-phosphate O-acyltransferase 1/2: GPAT2 (102507580), GPAM (102512921); glycerol-3-phosphate O-acyltransferase 3/4: GPAT4 (102506566), GPAT3 (102518062).
Step 2: 1-Acyl-sn-glycerol 3-phosphate => Phosphatidate. Phosphatidate + CoA <=> 1-Acyl-sn-glycerol 3-phosphate + Acyl-CoA (R02241, EC 2.3.1.51). Catalysed by lysophosphatidate acyltransferase: AGPAT2 (102515113), AGPAT1 (102522717); lysocardiolipin and lysophospholipid acyltransferase: LCLAT1 (102522556); lysophospholipid acyltransferase 1/2: MBOAT1 (102513976), MBOAT2 (102514768); lysophosphatidic acid acyltransferase / lysophosphatidylinositol acyltransferase: AGPAT4 (102509567), AGPAT3 (102518794); lysophosphatidiate acyltransferase: AGPAT5 (102508745).
Step 3: Phosphatidate => 1,2-Diacyl-sn-glycerol. Phosphatidate + H2O <=> 1,2-Diacyl-sn-glycerol + Orthophosphate (R02239, EC 3.1.3.4). Catalysed by phospholipid phosphatase: PLPP1 (102507880), PLPP3 (102510542), PLPP2 (102517507); phosphatidate phosphatase LPIN: LPIN3 (102503773), LPIN2 (102511698), LPIN1 (102513388); diacylglycerol diphosphate phosphatase / phosphatidate phosphatase: PLPP4 (102516833), PLPP5 (102519949).
Step 4: 1,2-Diacyl-sn-glycerol => Triacylglycerol. Triacylglycerol + CoA <=> 1,2-Diacyl-sn-glycerol + Acyl-CoA (R02251, EC 2.3.1.20). Catalysed by diacylglycerol O-acyltransferase 1: DGAT1 (102515256); diacylglycerol O-acyltransferase 2: DGAT2 (102504113); 2-acylglycerol O-acyltransferase 3: MOGAT3 (102519554).

## Acylglycerol degradation (module M00098, complete in this genome)
Step 1: Triacylglycerol => 1,2-Diacyl-sn-glycerol. Triacylglycerol + H2O <=> 1,2-Diacyl-sn-glycerol + Fatty acid (R02250, EC 3.1.1.3). Catalysed by bile salt-stimulated lipase: CEL (102505197); patatin-like phospholipase domain-containing protein 3: PNPLA3 (102505167); pancreatic triacylglycerol lipase: 102504846; pancreatic lipase-related protein 1: 102514641; pancreatic lipase-related protein 2: 102504585; pancreatic lipase-related protein 3: PNLIPRP3 (102505109); gastric triacylglycerol lipase: 102518047; patatin-like phospholipase domain-containing protein 2: PNPLA2 (102522737); hepatic triacylglycerol lipase: LIPC (102517456); endothelial lipase: LIPG (102512975).
Step 2: 1,2-Diacyl-sn-glycerol => 1-Acylglycerol. 1,2-Diacyl-sn-glycerol + H2O <=> 1-Acylglycerol + Fatty acid (R02687, EC 3.1.1.3). Catalysed by bile salt-stimulated lipase: CEL; patatin-like phospholipase domain-containing protein 3: PNPLA3; pancreatic triacylglycerol lipase: 102504846; pancreatic lipase-related protein 1: 102514641; pancreatic lipase-related protein 2: 102504585; pancreatic lipase-related protein 3: PNLIPRP3; gastric triacylglycerol lipase: 102518047; patatin-like phospholipase domain-containing protein 2: PNPLA2; hepatic triacylglycerol lipase: LIPC; endothelial lipase: LIPG.
Step 3: 1-Acylglycerol => Glycerol. 1-Acylglycerol + H2O <=> Glycerol + Fatty acid (R01351, EC 3.1.1.23). Catalysed by acylglycerol lipase: MGLL (102519462); abhydrolase domain-containing protein 16A: ABHD16A (102514199).

## Further reactions
* Glycerol => sn-Glycerol 3-phosphate. ATP + Glycerol <=> ADP + sn-Glycerol 3-phosphate (R00847, EC 2.7.1.30). Catalysed by glycerol kinase: 102507085, GK2 (102520712), GK (102523788).
* 1-Acylglycerol => 1-Acyl-sn-glycerol 3-phosphate. ATP + 1-Acylglycerol <=> ADP + 1-Acyl-sn-glycerol 3-phosphate (R02757, EC 2.7.1.94). Catalysed by acylglycerol kinase: AGK (102503675).
* 1-Acylglycerol => 1,2-Diacyl-sn-glycerol. Acyl-CoA + 1-Acylglycerol <=> CoA + 1,2-Diacyl-sn-glycerol (R03755, EC 2.3.1.22). Catalysed by 2-acylglycerol O-acyltransferase 3: MOGAT3; 2-acylglycerol O-acyltransferase 2: 102503858, MOGAT2 (102508299); 2-acylglycerol O-acyltransferase 1: MOGAT1 (102507541); DGAT1/2-independent enzyme synthesizing storage lipids: TMEM68 (102519757).
* 1,2-Diacyl-sn-glycerol => Phosphatidate. ATP + 1,2-Diacyl-sn-glycerol <=> ADP + Phosphatidate (R02240, EC 2.7.1.107). Catalysed by diacylglycerol kinase (ATP): DGKA (102503477), DGKZ (102505719), DGKD (102506691), DGKE (102507603), DGKH (102508008), DGKQ (102508977), DGKG (102509193), DGKI (102510784), DGKB (102516227), DGKK (102521472).
* Digalactosyl-diacylglycerol => 1,2-Diacyl-3-beta-D-galactosyl-sn-glycerol. Digalactosyl-diacylglycerol + H2O <=> 1,2-Diacyl-3-beta-D-galactosyl-sn-glycerol + D-Galactose (R04470, EC 3.2.1.22). Catalysed by alpha-galactosidase: GLA (102523621).
* Triacylglycerol => Fatty acid + 1,2-Diacyl-sn-glycerol. Glycerol + Fatty acid <=> Triacylglycerol (R01350, EC 3.1.1.34). Catalysed by lipoprotein lipase: LPL (102520179).
* 1-Acylglycerol => 1,2-Diacyl-sn-glycerol. 2,3-Dehydroacyl-CoA + 1-Acylglycerol <=> CoA + 1,2-Diacyl-sn-glycerol (R03756, EC 2.3.1.22). Catalysed by 2-acylglycerol O-acyltransferase 3: MOGAT3; 2-acylglycerol O-acyltransferase 2: 102503858, MOGAT2; 2-acylglycerol O-acyltransferase 1: MOGAT1; DGAT1/2-independent enzyme synthesizing storage lipids: TMEM68.
* Glycerone => Glycerone phosphate. ATP + Glycerone <=> ADP + Glycerone phosphate (R01011, EC 2.7.1.29). Catalysed by triose/dihydroxyacetone kinase / FAD-AMP lyase (cyclizing): TKFC (102524457).
* Glycerol <=> D-Glyceraldehyde. Glycerol + NAD+ <=> D-Glyceraldehyde + NADH + H+ (R01036, EC 1.1.1.21). Catalysed by aldehyde reductase: AKR1B1 (102513557).
* D-Glyceraldehyde <=> D-Glycerate. D-Glyceraldehyde + NAD+ + H2O <=> D-Glycerate + NADH + H+ (R01752, EC 1.2.1.3). Catalysed by aldehyde dehydrogenase (NAD+): ALDH16A1 (102507986), ALDH2 (102510977), ALDH3A2 (102517581); aldehyde dehydrogenase family 9 member A1: ALDH9A1 (102516577); aldehyde dehydrogenase family 7 member A1: ALDH7A1 (102512958).
* D-Glycerate => 2-Phospho-D-glycerate. D-Glycerate + ATP <=> 2-Phospho-D-glycerate + ADP (R08572, EC 2.7.1.165). Catalysed by glycerate 2-kinase: GLYCTK (102514296).
* Glycerol <=> D-Glyceraldehyde. Glycerol + NADP+ <=> D-Glyceraldehyde + NADPH + H+ (R01041, EC 1.1.1.2, 1.1.1.21). Catalysed by alcohol dehydrogenase (NADP+): AKR1A1 (102508336); aldehyde reductase: AKR1B1.

## Modules complete in this genome
* Acylglycerol degradation (M00098)
* Triacylglycerol biosynthesis (M00089)
